Lipoprotein biosynthesis (signal peptide cleavage) in Flavobacterium sangjuense

Class: Protein modification. Proteins placed by automatic annotation (unreviewed entries).

Other members. Genes: lspA (GS03_00503, A0A4P7PQB4)
